Organism: Cotesia congregata. Proteins placed by automatic annotation (unreviewed entries).

Sub-pathway: selenocysteinyl-tRNA(Sec) from L-seryl-tRNA(Sec) (archaeal/eukaryal route)
Step 2 of 2: O-phospho-L-seryl-tRNA(Sec):L-selenocysteinyl-tRNA synthase (EC 2.9.1.2). Genes: HICCMSTLAB_LOCUS5098 (A0A8J2H9V1)
  O-phospho-L-seryl-tRNA(Sec) + selenophosphate + H2O = L-selenocysteinyl-tRNA(Sec) + 2 phosphate [RHEA:25041]

Pathway: selenocysteinyl-tRNA(Sec) biosynthesis (aminoacyl-trna biosynthesis) in Cotesia congregata.
